Protein lipoylation via endogenous pathway in Nomascus leucogenys

Class: Protein modification. Proteins placed by automatic annotation (unreviewed entries).

Sub-pathway: protein N(6)-(lipoyl)lysine from octanoyl-[acyl-carrier-protein]
Step 1 of 2: lipoyl(octanoyl) transferase (EC 2.3.1.181). Genes: LIPT2 (G1S568)
  octanoyl-[ACP] + L-lysyl-[protein] = N(6)-octanoyl-L-lysyl-[protein] + holo-[ACP] + H(+) [RHEA:17665]
Step 2 of 2: lipoyl synthase (EC 2.8.1.8). Genes: LIAS (A0A2I3GCZ3)
  [[Fe-S] cluster scaffold protein carrying a second [4Fe-4S](2+) cluster] + N(6)-octanoyl-L-lysyl-[protein] + 2 oxidized [2Fe-2S]-[ferredoxin] + 2 S-adenosyl-L-methionine + 4 H(+) = [[Fe-S] cluster scaffold protein] + N(6)-[(R)-dihydrolipoyl]-L-lysyl-[protein] + 4 Fe(3+) + 2 hydrogen sulfide + 2 5'-deoxyadenosine + 2 L-methionine + 2 reduced [2Fe-2S]-[ferredoxin] [RHEA:16585]
